EMBL GEMs Fibrisoma limi BUZ 3: Other Amino Acid Metabolism
Organism: Fibrisoma limi BUZ 3
4 reactions and 4 genes.
The model file names no subsystems; reactions are grouped by the subsystem or pathway that their identifiers have in BiGG, VMH, KEGG or MetaCyc, so a group may be only a fragment of its pathway.

- H2O + Acetamide => Acetate + Ammonium in the cytosol. Amidase (EC 3.5.1.4), encoded by WP_009285766.1.
- Choline + NAD+ => Betaine aldehyde + H+ + NADH in the cytosol. Choline dehydrogenase (EC 1.1.1.1), encoded by WP_009285266.1.
- D-Alanine + H2O + O2 => Hydrogen peroxide + Ammonium + Pyruvate in the cytosol. D amino acid oxidase (EC 1.4.3.3), encoded by WP_009279730.1.
- L-Alanine + Reduced glutathione => Cys-Gly + 5 L Glutamyl L alanine in the cytosol. G glutamyltransferase (EC 2.3.2.2), encoded by WP_009284264.1.